Pathway: Biotin metabolism - Devosia rhodophyticola
KEGG pathway drp00780
Organism: Devosia rhodophyticola (Prokaryotes > Bacteria > Alphaproteobacteria > Devosia)
Genes are placed on KEGG's reference pathway by orthology. The organism may not use every step.
Class: Metabolism > Metabolism of cofactors and vitamins

[Pimeloyl-ACP biosynthesis, BioC-BioH pathway, malonyl-ACP => pimeloyl-ACP (module M00572, partly present)]
1) Malonyl-[acyl-carrier protein] => Malonyl-[acp] methyl ester. Reaction R09543. No gene is listed for this step.
2) Malonyl-[acp] methyl ester => 3-Ketoglutaryl-[acp] methyl ester. Malonyl-[acp] methyl ester + Malonyl-[acyl-carrier protein] <=> 3-Ketoglutaryl-[acp] methyl ester + CO2 + Acyl-carrier protein (R10115, EC 2.3.1.179, 2.3.1.41). Catalysed by 3-oxoacyl-[acyl-carrier-protein] synthase I: fabB (PSQ90_07585); 3-oxoacyl-[acyl-carrier-protein] synthase II: fabF (PSQ90_15200).
3) 3-Ketoglutaryl-[acp] methyl ester => 3-Hydroxyglutaryl-[acp] methyl ester. 3-Ketoglutaryl-[acp] methyl ester + NADPH + H+ <=> 3-Hydroxyglutaryl-[acp] methyl ester + NADP+ (R10116, EC 1.1.1.100). Catalysed by 3-oxoacyl-[acyl-carrier protein] reductase: PSQ90_04440, fabG (PSQ90_15190).
4) 3-Hydroxyglutaryl-[acp] methyl ester => Enoylglutaryl-[acp] methyl ester. 3-Hydroxyglutaryl-[acp] methyl ester <=> Enoylglutaryl-[acp] methyl ester + H2O (R10117, EC 4.2.1.59). Catalysed by 3-hydroxyacyl-[acyl-carrier-protein] dehydratase: fabZ (PSQ90_16980).
5) Enoylglutaryl-[acp] methyl ester => Glutaryl-[acp] methyl ester. Enoylglutaryl-[acp] methyl ester + NADPH + H+ <=> Glutaryl-[acp] methyl ester + NADP+ (R10118, EC 1.3.1.10). Catalysed by enoyl-[acyl-carrier protein] reductase I: fabI (PSQ90_12615).
6) Glutaryl-[acp] methyl ester => 3-Ketopimeloyl-[acp] methyl ester. Glutaryl-[acp] methyl ester + Malonyl-[acyl-carrier protein] <=> 3-Ketopimeloyl-[acp] methyl ester + CO2 + Acyl-carrier protein (R10119, EC 2.3.1.179, 2.3.1.41). Catalysed by 3-oxoacyl-[acyl-carrier-protein] synthase I: fabB; 3-oxoacyl-[acyl-carrier-protein] synthase II: fabF.
7) 3-Ketopimeloyl-[acp] methyl ester => 3-Hydroxypimeloyl-[acp] methyl ester. 3-Ketopimeloyl-[acp] methyl ester + NADPH + H+ <=> 3-Hydroxypimeloyl-[acp] methyl ester + NADP+ (R10120, EC 1.1.1.100). Catalysed by 3-oxoacyl-[acyl-carrier protein] reductase: PSQ90_04440, fabG.
8) 3-Hydroxypimeloyl-[acp] methyl ester => Enoylpimeloyl-[acp] methyl ester. 3-Hydroxypimeloyl-[acp] methyl ester <=> Enoylpimeloyl-[acp] methyl ester + H2O (R10121, EC 4.2.1.59). Catalysed by 3-hydroxyacyl-[acyl-carrier-protein] dehydratase: fabZ.
9) Enoylpimeloyl-[acp] methyl ester => Pimeloyl-[acyl-carrier protein] methyl ester. Enoylpimeloyl-[acp] methyl ester + NADPH + H+ <=> Pimeloyl-[acyl-carrier protein] methyl ester + NADP+ (R10122, EC 1.3.1.10). Catalysed by enoyl-[acyl-carrier protein] reductase I: fabI.
10) Pimeloyl-[acyl-carrier protein] methyl ester => Pimeloyl-[acyl-carrier protein]. Reaction R09725. No gene is listed for this step.

[Further reactions]
  Long-chain acyl-[acyl-carrier protein] => Pimeloyl-[acyl-carrier protein]. Long-chain acyl-[acyl-carrier protein] + 2 Reduced flavodoxin + 3 Oxygen <=> Pimeloyl-[acyl-carrier protein] + n-Alkanal + 2 Oxidized flavodoxin + 3 H2O (R10123, EC 1.14.14.46). Catalysed by pimeloyl-[acyl-carrier protein] synthase: PSQ90_06605.
  Biotin => Biotinyl-5'-AMP. ATP + Biotin <=> Diphosphate + Biotinyl-5'-AMP (R01074, EC 6.3.4.15). Catalysed by BirA family transcriptional regulator, biotin operon repressor / biotin---[acetyl-CoA-carboxylase] ligase: PSQ90_00075.
  Biotinyl-5'-AMP => Holo-[carboxylase]. Biotinyl-5'-AMP + Apo-[carboxylase] <=> AMP + Holo-[carboxylase] (R05145, EC 6.3.4.15). Catalysed by BirA family transcriptional regulator, biotin operon repressor / biotin---[acetyl-CoA-carboxylase] ligase: PSQ90_00075.
